Organism: Calamus simplicifolius
Source: MapMan bin assignment (PLAZA 5.0)

Genes assigned to this bin (2):
- CALSI_Maker00029740
- CALSI_Maker00035794

MapMan bin: Chromatin organisation > DNA methylation > RNA-directed DNA methylation (RdDM) pathway > non-canonical RdDM pathway > protein factor (NERD)
Identifier: 12.5.1.15.1
Parent bin: Chromatin organisation > DNA methylation > RNA-directed DNA methylation (RdDM) pathway > non-canonical RdDM pathway
